Homologous recombination - Hetaerina americana (American ruby spot damselfly)
KEGG pathway hamr03440
Organism: Hetaerina americana (American ruby spot damselfly) (Eukaryotes > Animals > Insects > other Insecta)
Derived from the reference map by orthology, which does not show that the pathway is active here.
Class: Genetic Information Processing > Replication and repair

Homologous recombination (HR) is essential for the accurate repair of DNA double-strand breaks (DSBs), potentially lethal lesions. HR takes place in the late S-G2 phase of the cell cycle and involves the generation of a single-stranded region of DNA, followed by strand invasion, formation of a Holliday junction, DNA synthesis using the intact strand as a template, branch migration and resolution. It is investigated that RecA/Rad51 family proteins play a central role. The breast cancer susceptibility protein Brca2 and the RecQ helicase BLM (Bloom syndrome mutated) are tumor suppressors that maintain genome integrity, at least in part, through HR.

Interactions and regulation (reference wiring, genes placed by orthology)
- rad50 binds mre11.
- rad50 is linked to nbs (relation type not given).
- 139693976 [BRIP1] binds mus101.
- 139697802 [BABAM] binds 139687965 [BRE] and 139695355 [BRCC3].

Genes
- mtSSB (139697540): (RefSeq) single-stranded DNA-binding protein, mitochondrial isoform X1 [K03111]
- rad50 (139701036): (RefSeq) DNA repair protein RAD50.L [K10866; EC 3.6.-.-]
- mre11 (139695059): (RefSeq) double-strand break repair protein MRE11 isoform X1 [K10865]
- nbs (139694783): (RefSeq) nibrin [K10867]
- 139685621: serine-protein kinase ATM-like [K04728; EC 2.7.11.1]
- 139693976: Fanconi anemia group J protein homolog [K15362; EC 5.6.2.3]
- mus101 (139688613): (RefSeq) DNA topoisomerase 2-binding protein 1-A [K10728]
- 139697802: BRISC and BRCA1-A complex member 1-like [K20776]
- 139687965: BRISC and BRCA1-A complex member 2-like [K12173]
- 139695355: lys-63-specific deubiquitinase BRCC36-like [K11864; EC 3.4.19.-]
- RPA1 (139693975): (RefSeq) replication protein [K07466]
- RPA2 (139687791): (RefSeq) replication protein [K10739]
- spn-A (139698925): (RefSeq) DNA repair protein RAD51 homolog 1 [K04482]
- 139695193: DNA repair protein RAD51 homolog 3-like isoform X1 [K10870]
- Rad51D (139692367): (RefSeq) DNA repair protein RAD51 homolog 4 [K10871]
- Xrcc2 (139699986): (RefSeq) DNA repair protein XRCC2 [K10879]
- 139686395: DNA repair protein XRCC3-like [K10880]
- okr (139695462): (RefSeq) DNA repair and recombination protein RAD54-like [K10875; EC 5.6.2.-]
- 139696360: DNA repair and recombination protein RAD54B-like isoform X1 [K10877; EC 5.6.2.-]
- 139698289: DNA repair and recombination protein RAD54B-like [K10877; EC 5.6.2.-]
- PolD1 (139697557): (RefSeq) DNA polymerase delta catalytic subunit [K02327; EC 2.7.7.7]
- PolD2 (139693876): (RefSeq) DNA polymerase delta subunit 2 [K02328]
- 139688267: DNA polymerase delta subunit 3-like [K03504]
- 139688246: DNA polymerase delta subunit 4-like [K03505]
- 139698918: recQ-like DNA helicase Blm [K10901; EC 5.6.2.4]
- Top3beta (139693357): (RefSeq) DNA topoisomerase 3-beta-1 [K03165; EC 5.6.2.1]
- Top3alpha (139700742): (RefSeq) DNA topoisomerase 3-alpha [K03165; EC 5.6.2.1]
- mus81 (139700767): (RefSeq) crossover junction endonuclease MUS81 isoform X1 [K08991; EC 3.1.22.-]
- mms4 (139697277): (RefSeq) crossover junction endonuclease EME1 isoform X1 [K10882; EC 3.1.22.-]
